Organism: Allium sativum
Source: MapMan bin assignment (PLAZA 5.0)

Genes assigned to this bin (7):
Asa0G03796, Asa2G00120, Asa2G04842, Asa2G07020, Asa5G02606, Asa5G02948, Asa5G03170

MapMan bin: RNA biosynthesis > transcriptional regulation > transcription factor (S1Fa)
Identifier: 15.5.31
Parent bin: RNA biosynthesis > transcriptional regulation
